Staphyloxanthin biosynthesis in Staphylococcus lloydii

Class: Carotenoid biosynthesis. Proteins placed by automatic annotation (unreviewed entries).

Sub-pathway: staphyloxanthin from farnesyl diphosphate
Step 1 of 5: 4,4'-diapophytoene synthase (EC 2.5.1.96). Genes: ISP08_00320 (A0A7T1AZZ7), ISP08_12280 (A0A7T1B269)
  2 (2E,6E)-farnesyl diphosphate = 15-cis-4,4'-diapophytoene + 2 diphosphate [RHEA:31547]

Not placed at a step:
Other members. Genes: ISP08_00305 (A0A7T1B228)
